Organism: Hirundo rustica rustica. Proteins placed by automatic annotation (unreviewed entries).

Sub-pathway: protein N(6)-(lipoyl)lysine from octanoyl-[acyl-carrier-protein]
Step 2 of 2: lipoyl synthase (EC 2.8.1.8). Genes: LIAS (DUI87_09264, A0A3M0KS44)
  [[Fe-S] cluster scaffold protein carrying a second [4Fe-4S](2+) cluster] + N(6)-octanoyl-L-lysyl-[protein] + 2 oxidized [2Fe-2S]-[ferredoxin] + 2 S-adenosyl-L-methionine + 4 H(+) = [[Fe-S] cluster scaffold protein] + N(6)-[(R)-dihydrolipoyl]-L-lysyl-[protein] + 4 Fe(3+) + 2 hydrogen sulfide + 2 5'-deoxyadenosine + 2 L-methionine + 2 reduced [2Fe-2S]-[ferredoxin] [RHEA:16585]

Not placed at a step:
Other members. Genes: DUI87_21789 (A0A3M0JNC9)

Pathway: protein lipoylation via endogenous pathway (protein modification) in Hirundo rustica rustica.
